A KEGG organism pathway
Organism: Maridesulfovibrio salexigens (Prokaryotes > Bacteria > Thermodesulfobacteriota > Maridesulfovibrio)
Derived from the reference map by orthology, which does not show that the pathway is active here.

## Reactions
* L-Tyrosine <=> 3-(4-Hydroxyphenyl)pyruvate. L-Tyrosine + 2-Oxoglutarate <=> 3-(4-Hydroxyphenyl)pyruvate + L-Glutamate (R00734, EC 2.6.1.1, 2.6.1.9). Catalysed by aspartate aminotransferase: Desal_3772; histidinol-phosphate aminotransferase: Desal_0178, Desal_2940; aspartate aminotransferase: Desal_3407.
* Succinate semialdehyde => Succinate. Succinate semialdehyde + NAD+ + H2O <=> Succinate + NADH + H+ (R00713, EC 1.2.1.16). Catalysed by succinate-semialdehyde dehydrogenase / glutarate-semialdehyde dehydrogenase: Desal_3821.
* Succinate semialdehyde => Succinate. Succinate semialdehyde + NADP+ + H2O <=> Succinate + NADPH + H+ (R00714, EC 1.2.1.16, 1.2.1.79). Catalysed by succinate-semialdehyde dehydrogenase / glutarate-semialdehyde dehydrogenase: Desal_3821.
* 3,4-Dihydroxyphenylethyleneglycol <=> 3,4-Dihydroxymandelaldehyde. 3,4-Dihydroxyphenylethyleneglycol + NAD+ <=> 3,4-Dihydroxymandelaldehyde + NADH + H+ (R04880, EC 1.1.1.1). Catalysed by alcohol dehydrogenase: Desal_0289, Desal_1318; alcohol dehydrogenase: Desal_0284.

The pathway described above: Tyrosine metabolism - Maridesulfovibrio salexigens
KEGG pathway dsa00350
Class: Metabolism > Amino acid metabolism
